Organism: Eremothecium gossypii ATCC 10895. Proteins placed by automatic annotation (unreviewed entries).

Other members. Genes: AGOS_ABR204C (Q75D18)

Pathway: IMP biosynthesis via salvage pathway (purine metabolism) in Eremothecium gossypii ATCC 10895.
